# Terpenoid backbone biosynthesis - Burkholderiales bacterium YL45
KEGG pathway bbay00900
Organism: Burkholderiales bacterium YL45 (Prokaryotes > Bacteria > Betaproteobacteria > unclassified Burkholderiales)
Genes are placed on KEGG's reference pathway by orthology. The organism may not use every step.
Class: Metabolism > Metabolism of terpenoids and polyketides

C5 isoprenoid biosynthesis, non-mevalonate pathway (module M00096, partly present):
Step 1: D-Glyceraldehyde 3-phosphate + Pyruvate <=> 1-Deoxy-D-xylulose 5-phosphate. Pyruvate + D-Glyceraldehyde 3-phosphate <=> 1-Deoxy-D-xylulose 5-phosphate + CO2 (R05636, EC 2.2.1.7). Catalysed by 1-deoxy-D-xylulose-5-phosphate synthase: A4V04_05320.
Step 2: 1-Deoxy-D-xylulose 5-phosphate => 2-C-Methyl-D-erythritol 4-phosphate. 2-C-Methyl-D-erythritol 4-phosphate + NADP+ <=> 1-Deoxy-D-xylulose 5-phosphate + NADPH + H+ (R05688, EC 1.1.1.267). Catalysed by 1-deoxy-D-xylulose-5-phosphate reductoisomerase: A4V04_05855.
Step 3: 2-C-Methyl-D-erythritol 4-phosphate => 4-(Cytidine 5'-diphospho)-2-C-methyl-D-erythritol. 2-C-Methyl-D-erythritol 4-phosphate + CTP <=> 4-(Cytidine 5'-diphospho)-2-C-methyl-D-erythritol + Diphosphate (R05633, EC 2.7.7.60). Catalysed by 2-C-methyl-D-erythritol 4-phosphate cytidylyltransferase: A4V04_05370.
Step 4: 4-(Cytidine 5'-diphospho)-2-C-methyl-D-erythritol => 2-Phospho-4-(cytidine 5'-diphospho)-2-C-methyl-D-erythritol. 4-(Cytidine 5'-diphospho)-2-C-methyl-D-erythritol + ATP <=> 2-Phospho-4-(cytidine 5'-diphospho)-2-C-methyl-D-erythritol + ADP (R05634, EC 2.7.1.148). Catalysed by 4-diphosphocytidyl-2-C-methyl-D-erythritol kinase: A4V04_10175.
Step 5: 2-Phospho-4-(cytidine 5'-diphospho)-2-C-methyl-D-erythritol => 2-C-Methyl-D-erythritol 2,4-cyclodiphosphate. 2-Phospho-4-(cytidine 5'-diphospho)-2-C-methyl-D-erythritol <=> 2-C-Methyl-D-erythritol 2,4-cyclodiphosphate + CMP (R05637, EC 4.6.1.12). Catalysed by 2-C-methyl-D-erythritol 2,4-cyclodiphosphate synthase: A4V04_05375.
Step 6: 2-C-Methyl-D-erythritol 2,4-cyclodiphosphate => 1-Hydroxy-2-methyl-2-butenyl 4-diphosphate. 2-C-Methyl-D-erythritol 2,4-cyclodiphosphate + 2 Reduced ferredoxin <=> 1-Hydroxy-2-methyl-2-butenyl 4-diphosphate + H2O + 2 Oxidized ferredoxin (R08689, EC 1.17.7.1). Catalysed by (E)-4-hydroxy-3-methylbut-2-enyl-diphosphate synthase: A4V04_00260. Alternatively: 1-Hydroxy-2-methyl-2-butenyl 4-diphosphate + H2O + Oxidized flavodoxin <=> 2-C-Methyl-D-erythritol 2,4-cyclodiphosphate + Reduced flavodoxin (R10859, EC 1.17.7.3). Catalysed by (E)-4-hydroxy-3-methylbut-2-enyl-diphosphate synthase: A4V04_00260.
Step 7: 1-Hydroxy-2-methyl-2-butenyl 4-diphosphate => Isopentenyl diphosphate. 1-Hydroxy-2-methyl-2-butenyl 4-diphosphate + 2 Reduced ferredoxin + 2 H+ <=> Isopentenyl diphosphate + 2 Oxidized ferredoxin + H2O (R05884, EC 1.17.7.4). Catalysed by 4-hydroxy-3-methylbut-2-en-1-yl diphosphate reductase: A4V04_00850.
Step 8: Isopentenyl diphosphate <=> Dimethylallyl diphosphate. Reaction R01123. No gene is listed for this step.

C10-C20 isoprenoid biosynthesis, bacteria (module M00364, partly present):
Step 1: Dimethylallyl diphosphate + Isopentenyl diphosphate => Geranyl diphosphate. Dimethylallyl diphosphate + Isopentenyl diphosphate <=> Diphosphate + Geranyl diphosphate (R01658, EC 2.5.1.1). Catalysed by farnesyl diphosphate synthase: A4V04_05325.
Step 2: Geranyl diphosphate + Isopentenyl diphosphate => trans,trans-Farnesyl diphosphate. Geranyl diphosphate + Isopentenyl diphosphate <=> Diphosphate + trans,trans-Farnesyl diphosphate (R02003, EC 2.5.1.10). Catalysed by farnesyl diphosphate synthase: A4V04_05325.
Step 3: trans,trans-Farnesyl diphosphate + Isopentenyl diphosphate => Geranylgeranyl diphosphate. Reaction R02061. No gene is listed for this step.

Further reactions:
* 1-Hydroxy-2-methyl-2-butenyl 4-diphosphate => Dimethylallyl diphosphate. Dimethylallyl diphosphate + 2 Oxidized ferredoxin + H2O <=> 1-Hydroxy-2-methyl-2-butenyl 4-diphosphate + 2 Reduced ferredoxin + 2 H+ (R08210, EC 1.17.7.4). Catalysed by 4-hydroxy-3-methylbut-2-en-1-yl diphosphate reductase: A4V04_00850.
* trans,trans-Farnesyl diphosphate => di-trans,poly-cis-Undecaprenyl diphosphate. trans,trans-Farnesyl diphosphate + 8 Isopentenyl diphosphate <=> di-trans,poly-cis-Undecaprenyl diphosphate + 8 Diphosphate (R06447, EC 2.5.1.31). Catalysed by undecaprenyl diphosphate synthase: A4V04_05865.
* trans,trans-Farnesyl diphosphate => all-trans-Octaprenyl diphosphate. trans,trans-Farnesyl diphosphate + 5 Isopentenyl diphosphate <=> all-trans-Octaprenyl diphosphate + 5 Diphosphate (R09248, EC 2.5.1.90). Catalysed by octaprenyl-diphosphate synthase: A4V04_11630.
* S-Farnesyl protein => Protein C-terminal S-farnesyl-L-cysteine. S-Farnesyl protein + H2O <=> Protein C-terminal S-farnesyl-L-cysteine + Peptide (R09845, EC 3.4.24.84). Catalysed by STE24 endopeptidase: A4V04_03645, A4V04_12170.
